Pathway: Base excision repair - Advenella mimigardefordensis
KEGG pathway amim03410
Organism: Advenella mimigardefordensis (Prokaryotes > Bacteria > Betaproteobacteria > Advenella)
Derived from the reference map by orthology, which does not show that the pathway is active here.
Class: Genetic Information Processing > Replication and repair

[Genes]
  xth (MIM_c08890): exodeoxyribonuclease 3 [K01142; EC 3.1.11.2]
  xthA (MIM_c21310): exodeoxyribonuclease III [K01142; EC 3.1.11.2]
  MIM_c40250: DNA-3-methyladenine glycosylase [K01246; EC 3.2.2.20]
  MIM_c12590: DNA-3-methyladenine glycosylase [K01247; EC 3.2.2.21]
  MIM_c19780: putative glycosylase [K01247; EC 3.2.2.21]
  ligA (MIM_c24280): DNA ligase [K01972; EC 6.5.1.2]
  polA (MIM_c14740): DNA polymerase I [K02335; EC 2.7.7.7]
  mutY (MIM_c09090): A/G-specific adenine glycosylase [K03575; EC 3.2.2.31]
  ung (MIM_c16170): uracil-DNA glycosylase [K03648; EC 3.2.2.27]
  recJ (MIM_c18690): single-stranded-DNA-specific exonuclease RecJ [K07462; EC 3.1.-.-]
  mutM (MIM_c32480): formamidopyrimidine-DNA glycosylase [K10563; EC 3.2.2.23, 4.2.99.18]
  nth (MIM_c24190): endonuclease III [K10773; EC 3.2.2.-, 4.2.99.18]
  MIM_c24320: uracil-DNA glycosylase family 4 domain-containing protein [K21929; EC 3.2.2.27]
